Glycolysis in Devosia limi DSM 17137

Class: Carbohydrate degradation. Proteins placed by automatic annotation (unreviewed entries).

Sub-pathway: D-glyceraldehyde 3-phosphate and glycerone phosphate from D-glucose
Step 2 of 4: glucose-6-phosphate isomerase (EC 5.3.1.9). Genes: pgi (VW29_15265, A0A0F5LKX4)
  alpha-D-glucose 6-phosphate = beta-D-fructose 6-phosphate [RHEA:11816]
Step 4 of 4: fructose-bisphosphate aldolase (EC 4.1.2.13). Genes: VW29_01925 (A0A0F5LXH5)
  beta-D-fructose 1,6-bisphosphate = D-glyceraldehyde 3-phosphate + dihydroxyacetone phosphate [RHEA:14729]

Sub-pathway: D-glyceraldehyde 3-phosphate from glycerone phosphate
Step 1 of 1: triose-phosphate isomerase (EC 5.3.1.1). Genes: tpiA (VW29_14625, A0A0F5LMM7)
  D-glyceraldehyde 3-phosphate = dihydroxyacetone phosphate [RHEA:18585]

Sub-pathway: pyruvate from D-glyceraldehyde 3-phosphate
Step 2 of 5: phosphoglycerate kinase (EC 2.7.2.3). Genes: pgk (VW29_01935, A0A0F5LW05)
  (2R)-3-phosphoglycerate + ATP = (2R)-3-phospho-glyceroyl phosphate + ADP [RHEA:14801]
Step 3 of 5: phosphoglycerate mutase (2,3-diphosphoglycerate-dependent) (EC 5.4.2.11); phosphoglycerate mutase (2,3-diphosphoglycerate-independent) (EC 5.4.2.12). Genes: gpmA (VW29_20955, A0A0F5L1D3)
  (2R)-2-phosphoglycerate = (2R)-3-phosphoglycerate [RHEA:15901]
Step 4 of 5: phosphopyruvate hydratase (EC 4.2.1.11). Genes: eno (VW29_13250, A0A0F5LMS0)
  (2R)-2-phosphoglycerate = phosphoenolpyruvate + H2O [RHEA:10164]
Step 5 of 5: pyruvate kinase (EC 2.7.1.40). Genes: VW29_17085 (A0A0F5LGA1)
  pyruvate + ATP = phosphoenolpyruvate + ADP + H(+) [RHEA:18157]
